Organism: Geothermobacter ehrlichii. Proteins placed by automatic annotation (unreviewed entries).

Other members. Genes: efp (EDC39_104110, A0A5D3WJ80), efp (EDC39_104111, A0A5D3WLU6)

Pathway: polypeptide chain elongation (protein biosynthesis) in Geothermobacter ehrlichii.
